Pathway: Lysine degradation - Methylovulum psychrotolerans
KEGG pathway mpsy00310
Organism: Methylovulum psychrotolerans (Prokaryotes > Bacteria > other Gammaproteobacteria > Methylovulum)
Derived from the reference map by orthology, which does not show that the pathway is active here.
Class: Metabolism > Amino acid metabolism

Reactions:
  5-Oxopentanoate <=> Glutarate. 5-Oxopentanoate + NAD+ + H2O <=> Glutarate + NADH + H+ (R02401, EC 1.2.1.20). Catalysed by succinate-semialdehyde dehydrogenase / glutarate-semialdehyde dehydrogenase: CEK71_11450.
  [Dihydrolipoyllysine-residue succinyltransferase] S-glutaryldihydrolipoyllysine => Glutaryl-CoA. Glutaryl-CoA + Enzyme N6-(dihydrolipoyl)lysine <=> CoA + [Dihydrolipoyllysine-residue succinyltransferase] S-glutaryldihydrolipoyllysine (R02571, EC 2.3.1.61). Catalysed by 2-oxoglutarate dehydrogenase E2 component (dihydrolipoamide succinyltransferase): CEK71_03215.
  Enzyme N6-(dihydrolipoyl)lysine => Enzyme N6-(lipoyl)lysine. Enzyme N6-(dihydrolipoyl)lysine + NAD+ <=> Enzyme N6-(lipoyl)lysine + NADH + H+ (R07618, EC 1.8.1.4). Catalysed by dihydrolipoyl dehydrogenase: lpdA (CEK71_03210), lpdA (CEK71_06995).
  D-Lysine <=> 6-Amino-2-oxohexanoate. D-Lysine + 2-Oxo acid <=> 6-Amino-2-oxohexanoate + D-Amino acid (R02851, EC 2.6.1.21). Catalysed by D-alanine transaminase: CEK71_11940.
